# Cell wall organisation > cutin and suberin > cutin polyester biosynthesis > cutin synthase (CD)

Organism: Triticum dicoccoides
Source: MapMan bin assignment (PLAZA 5.0)

Genes assigned to this bin (11):
- LOC119310082 (GDSL esterase/lipase At5g33370-like)
- LOC119318504 (GDSL esterase/lipase At5g33370-like)
- LOC119280702 (GDSL esterase/lipase LTL1-like)
- TRIDC5AG037660
- LOC119325442 (GDSL esterase/lipase At5g33370-like)
- LOC119364850 (GDSL esterase/lipase LTL1-like)
- LOC119304471 (GDSL esterase/lipase LTL1-like)
- LOC119317127 (GDSL esterase/lipase At5g33370-like)
- TRIDC6BG041300
- LOC119355692 (GDSL esterase/lipase LTL1-like)
- TRIDC2BG005340

Identifier: 21.9.5.2
Parent bin: Cell wall organisation > cutin and suberin > cutin polyester biosynthesis
